Shigella sonnei PartP-Ssonnei-RM8376
====================================

Carbohydrate-active enzymes of this genome, by CAZy family (locus or protein name [GenBank protein]).
Taxonomy ID: 624
Lineage: cellular organisms; Bacteria; Pseudomonadati; Pseudomonadota; Gammaproteobacteria; Enterobacterales; Enterobacteriaceae; Shigella
Glycoside Hydrolases (GH) in 41 proteins; GlycosylTransferases (GT) in 35 proteins; Carbohydrate Esterases (CE) in 4 proteins; Carbohydrate-Binding Modules (CBM) in 8 proteins

GH1 (4): IUJ51_23850 (BglA) [UON35366.1]; IUJ51_00250 (AscB) [UON37508.1]; IUJ51_19195 (fragment) [UON37663.1]; IUJ51_07045 [UON36585.1]
GH2 (2): IUJ51_14170 (LacZ) [UON33810.1]; IUJ51_07370 (UidA) [UON36638.1]
GH3 (2): IUJ51_10060 (NagZ) [UON37073.1]; IUJ51_03780 (BglX) [UON36104.1]
GH4 (2): IUJ51_08265 (CelF) [UON36786.1]; IUJ51_17195 (MelA) [UON34285.1]
GH8 (1): IUJ51_19420 (BcsZ) [UON34644.1]
GH13 (2): IUJ51_04840 (AmyA) [UON36268.1]; IUJ51_16545 (TreC) [UON34181.1]
GH23 (4): IUJ51_09475 (EmtA) [UON36976.1]; IUJ51_15870 (SltY) [UON34082.1]; IUJ51_01365 (MltF) [UON35694.1]; IUJ51_23460 (MltC) [UON35310.1]
GH23+CBM50+CBM50 (1): IUJ51_14680 (MltD) [UON33890.1]
GH24 (6): IUJ51_09840 (RrrD) [UON37038.1]; IUJ51_08035 [UON36749.1]; IUJ51_12050 [UON37409.1]; IUJ51_02460 [UON35885.1]; IUJ51_06155 (RrrD) [UON36462.1]; IUJ51_00640 (RrrD) [UON35589.1]
GH25 (1): IUJ51_03980 [UON36132.1]
GH31 (1): IUJ51_11655 [UON37340.1]
GH32 (1): IUJ51_02325 (CscA) [UON35865.1]
GH37 (1): IUJ51_20580 [UON34826.1]
GH38 (1): IUJ51_12375 (MngB) [UON37455.1]
GH63 (1): IUJ51_22835 (YgjK) [UON35211.1]
GH65 (1): IUJ51_05795 (YcjT) [UON36417.1]
GH73 (1): IUJ51_10185 (FlgJ) [UON37098.1]
GH77 (1): IUJ51_21170 (MalQ) [UON34922.1]
GH102 (1): IUJ51_24270 (MltA) [UON35434.1]
GH103 (1): IUJ51_00325 (MltB) [UON35545.1]
GH186 (2): IUJ51_10385 (MdoG) [UON37131.1]; IUJ51_06365 (OpgD) [UON36496.1]
GHnc (1): IUJ51_10110 (YceG) [UON37083.1]
GT2 (7): IUJ51_04185 (WcaA) [UON36167.1]; IUJ51_19855 [UON34720.1]; IUJ51_03135 (ArnC) [UON35997.1]; IUJ51_04205 (WcaE) [UON36171.1]; IUJ51_19430 (BcsA) [UON34646.1]; IUJ51_14080 [UON33795.1]; IUJ51_10380 (MdoH) [UON37130.1]
GT4 (2): IUJ51_04230 (WcaI) [UON36175.1]; IUJ51_19885 [UON34726.1]
GT5 (1): IUJ51_21065 (GlgA) [UON34909.1]
GT8 (3): IUJ51_19860 [UON34721.1]; IUJ51_19870 [UON34723.1]; IUJ51_19875 (WaaO) [UON34724.1]
GT9 (4): IUJ51_19890 (RfaQ) [UON34727.1]; IUJ51_19845 (RfaC) [UON34718.1]; IUJ51_04560 [UON36227.1]; IUJ51_19840 (RfaF) [UON34717.1]
GT19 (1): IUJ51_14835 (LpxB) [UON33912.1]
GT20 (1): IUJ51_09275 (OtsA) [UON36945.1]
GT26 (1): IUJ51_18910 (RffM) [UON34560.1]
GT28 (1): IUJ51_15330 (MurG) [UON33997.1]
GT30 (1): IUJ51_19895 (WaaA) [UON34728.1]
GT35 (2): IUJ51_21070 (GlgP) [UON34910.1]; IUJ51_21165 (MalP) [UON34921.1]
GT51 (4): IUJ51_15010 (MrcB) [UON33943.1]; IUJ51_22150 (MtgA) [UON35094.1]; IUJ51_01565 (PbpC) [UON35730.1]; IUJ51_21295 (MrcA) [UON34942.1]
GT56 (1): IUJ51_18920 (RffT) [UON34562.1]
GT83 (1): IUJ51_03120 (ArnT) [UON35994.1]
GT119 (2): IUJ51_12850 (MrdB) [UON33585.1]; IUJ51_15335 (FtsW) [UON33998.1]
GT120 (1): IUJ51_18915 (WzyE) [UON34561.1]
GT121 (1): IUJ51_19850 [UON34719.1]
GTnc (1): IUJ51_04195 (WcaC) [UON36169.1]
CE8 (1): IUJ51_11975 [UON37398.1]
CE9 (2): IUJ51_12650 (NagA) [UON37501.1]; IUJ51_22520 (NagA) [UON35160.1]
CE11 (1): IUJ51_15300 (LpxC) [UON33991.1]
CBM34+GH13 (1): IUJ51_13885 (MalZ) [UON33762.1]
CBM48+GH13 (2): IUJ51_21055 (GlgX) [UON34907.1]; IUJ51_21050 (GlgB) [UON34906.1]
CBM50 (4): IUJ51_00090 (NlpD) [UON35505.1]; IUJ51_24030 [UON35397.1]; IUJ51_00505 (KbP) [UON35574.1]; IUJ51_09020 (MepM) [UON36904.1]